Organism: Manihot esculenta
Source: MapMan bin assignment (MapMan store resource 540)

Genes assigned to this bin (3):
- LOC110602738 (ATP synthase subunit delta', mitochondrial)
- LOC110615692 (ATP synthase subunit delta', mitochondrial)
- LOC110605630 (ATP synthase subunit delta', mitochondrial)

MapMan bin: Cellular respiration > oxidative phosphorylation > ATP synthase complex > peripheral MF1 subcomplex > subunit delta_
Identifier: 2.4.6.2.5
Parent bin: Cellular respiration > oxidative phosphorylation > ATP synthase complex > peripheral MF1 subcomplex
